Xylene degradation - Uruburuella testudinis
KEGG pathway ute00622
Organism: Uruburuella testudinis (Prokaryotes > Bacteria > Betaproteobacteria > Uruburuella)
The steps and any description are KEGG's general ones. This genome's genes are matched to them by orthology.
Only part of this genome's gene assignments is listed here.
Class: Metabolism > Xenobiotics biodegradation and metabolism

Benzoate degradation, benzoate => catechol / methylbenzoate => methylcatechol (module M00551, complete in this genome):
1) Benzoate => (1R,6S)-1,6-Dihydroxycyclohexa-2,4-diene-1-carboxylate. Benzoate + NADH + H+ + Oxygen <=> (1R,6S)-1,6-Dihydroxycyclohexa-2,4-diene-1-carboxylate + NAD+ (R05621, EC 1.14.12.10). Catalysed by benzoate/toluate 1,2-dioxygenase subunit alpha: benA (LVJ83_07945); benzoate/toluate 1,2-dioxygenase subunit beta: benB (LVJ83_07950); benzoate/toluate 1,2-dioxygenase reductase component: LVJ83_07955.
2) (1R,6S)-1,6-Dihydroxycyclohexa-2,4-diene-1-carboxylate => Catechol. (1R,6S)-1,6-Dihydroxycyclohexa-2,4-diene-1-carboxylate + NAD+ <=> Catechol + NADH + CO2 + H+ (R00813, EC 1.3.1.25). Catalysed by dihydroxycyclohexadiene carboxylate dehydrogenase: LVJ83_07960.
3) New starting compound: Toluate => cis-1,2-Dihydroxy-4-methylcyclohexa-3,5-diene-1-carboxylate. Toluate + Oxygen + NADH + H+ <=> cis-1,2-Dihydroxy-4-methylcyclohexa-3,5-diene-1-carboxylate + NAD+ (R05290, EC 1.14.12.-). Catalysed by benzoate/toluate 1,2-dioxygenase subunit alpha: benA; benzoate/toluate 1,2-dioxygenase subunit beta: benB; benzoate/toluate 1,2-dioxygenase reductase component: LVJ83_07955.
4) cis-1,2-Dihydroxy-4-methylcyclohexa-3,5-diene-1-carboxylate => 4-Methylcatechol. cis-1,2-Dihydroxy-4-methylcyclohexa-3,5-diene-1-carboxylate + NAD+ <=> 4-Methylcatechol + CO2 + NADH + H+ (R05292, EC 1.3.1.67). Catalysed by dihydroxycyclohexadiene carboxylate dehydrogenase: LVJ83_07960.
5) New starting compound: o-Toluate => 1,2-Dihydroxy-6-methylcyclohexa-3,5-dienecarboxylate. o-Toluate + Oxygen + NADH + H+ <=> 1,2-Dihydroxy-6-methylcyclohexa-3,5-dienecarboxylate + NAD+ (R05428, EC 1.14.12.-). Catalysed by benzoate/toluate 1,2-dioxygenase subunit alpha: benA; benzoate/toluate 1,2-dioxygenase subunit beta: benB; benzoate/toluate 1,2-dioxygenase reductase component: LVJ83_07955.
6) 1,2-Dihydroxy-6-methylcyclohexa-3,5-dienecarboxylate => 2,3-Dihydroxytoluene. 1,2-Dihydroxy-6-methylcyclohexa-3,5-dienecarboxylate + NAD+ <=> 2,3-Dihydroxytoluene + NADH + CO2 + H+ (R05314, EC 1.3.1.68). Catalysed by dihydroxycyclohexadiene carboxylate dehydrogenase: LVJ83_07960.
7) New starting compound: m-Methylbenzoate => 1,6-Dihydroxy-5-methylcyclohexa-2,4-dienecarboxylate. m-Methylbenzoate + NADH + Oxygen + H+ <=> 1,6-Dihydroxy-5-methylcyclohexa-2,4-dienecarboxylate + NAD+ (R05665, EC 1.14.12.-). Catalysed by benzoate/toluate 1,2-dioxygenase subunit alpha: benA; benzoate/toluate 1,2-dioxygenase subunit beta: benB; benzoate/toluate 1,2-dioxygenase reductase component: LVJ83_07955.
8) 1,6-Dihydroxy-5-methylcyclohexa-2,4-dienecarboxylate => 2,3-Dihydroxytoluene. 1,6-Dihydroxy-5-methylcyclohexa-2,4-dienecarboxylate + NAD+ <=> 2,3-Dihydroxytoluene + CO2 + NADH + H+ (R05309, EC 1.3.1.-). Catalysed by dihydroxycyclohexadiene carboxylate dehydrogenase: LVJ83_07960.

Further reactions:
2-Hydroxy-5-methyl-cis,cis-muconate <=> 2-Oxo-5-methyl-cis-muconate (R05389, EC 5.3.2.6). Catalysed by 4-oxalocrotonate tautomerase: LVJ83_03895.
Toluate => cis-1,2-Dihydroxy-4-methylcyclohexa-3,5-diene-1-carboxylate. Toluate + Oxygen + NADPH + H+ <=> cis-1,2-Dihydroxy-4-methylcyclohexa-3,5-diene-1-carboxylate + NADP+ (R05291, EC 1.14.12.-). Catalysed by benzoate/toluate 1,2-dioxygenase subunit alpha: benA; benzoate/toluate 1,2-dioxygenase subunit beta: benB; benzoate/toluate 1,2-dioxygenase reductase component: LVJ83_07955.
cis-1,2-Dihydroxy-4-methylcyclohexa-3,5-diene-1-carboxylate => 4-Methylcatechol. cis-1,2-Dihydroxy-4-methylcyclohexa-3,5-diene-1-carboxylate + NADP+ <=> 4-Methylcatechol + CO2 + NADPH + H+ (R05293, EC 1.3.1.67). Catalysed by dihydroxycyclohexadiene carboxylate dehydrogenase: LVJ83_07960.

Modules complete in this genome:
Benzoate degradation, benzoate => catechol / methylbenzoate => methylcatechol (M00551)
